Cell wall organisation > callose > regulatory beta-1,3 glucanase (pdBG)
Oryza sativa ssp. indica, MapMan bin assignment (PLAZA 5.0)

Identifier: 21.7.2
Parent bin: Cell wall organisation > callose

Genes assigned to this bin (3):
- OsR498G0305472900.01
- OsR498G0714622900.01
- OsR498G0714404300.01
